A KEGG organism pathway
Organism: Penicillium digitatum (Eukaryotes > Fungi > Ascomycetes > Eurotiomycetes)
Derived from the reference map by orthology, which does not show that the pathway is active here.

Reactions
  cis-4-Hydroxy-D-proline => 1-Pyrroline-4-hydroxy-2-carboxylate. cis-4-Hydroxy-D-proline + Oxygen <=> 1-Pyrroline-4-hydroxy-2-carboxylate + Hydrogen peroxide (R04221, EC 1.4.3.3). Catalysed by D-amino-acid oxidase: PDIP_60930, PDIP_81590.
  D-Arginine => D-Ornithine. D-Arginine + H2O <=> D-Ornithine + Urea (R02458, EC 3.5.3.10). Catalysed by guanidinobutyrase / D-arginase: PDIP_86760.
  D-Ornithine => 5-Amino-2-oxopentanoic acid. D-Ornithine + H2O + Oxygen <=> 5-Amino-2-oxopentanoic acid + Ammonia + Hydrogen peroxide (R02457, EC 1.4.3.3). Catalysed by D-amino-acid oxidase: PDIP_60930, PDIP_81590.
  D-Arginine => 5-Guanidino-2-oxopentanoate. D-Arginine + H2O + Oxygen <=> 5-Guanidino-2-oxopentanoate + Ammonia + Hydrogen peroxide (R02923, EC 1.4.3.3). Catalysed by D-amino-acid oxidase: PDIP_60930, PDIP_81590.
  D-Serine <=> Pyruvate. D-Serine <=> Pyruvate + Ammonia (R00221, EC 4.3.1.18). Catalysed by D-serine ammonia-lyase: PDIP_27370.
  D-Proline => 1-Pyrroline-2-carboxylate. D-Proline + Oxygen <=> 1-Pyrroline-2-carboxylate + Hydrogen peroxide (R02894, EC 1.4.3.3). Catalysed by D-amino-acid oxidase: PDIP_60930, PDIP_81590.

Compounds on the reference map, across all species
Pyruvate; L-Glutamate; 2-Oxoglutarate; Oxaloacetate; Glycine; L-Alanine; L-Lysine; L-Aspartate; L-Arginine; L-Glutamine; L-Serine; L-Methionine; L-Ornithine; L-Phenylalanine; Acetaldehyde; L-Cysteine; D-Alanine; Putrescine; L-Histidine; L-Proline; Phenylpyruvate; L-Threonine; D-Glutamate; D-Aspartate; 5-Aminopentanoate; 2,5-Dioxopentanoate; D-Ornithine; N-Acetyl-L-glutamate; LL-2,6-Diaminoheptanedioate; meso-2,6-Diaminoheptanedioate; UDP-N-acetylmuramoyl-L-alanyl-D-glutamate; D-Lysine; D-Serine; D-Proline; D-Arginine; D-Cysteine; D-Glutamine; D-Threonine; D-Methionine; D-Alanyl-D-alanine; 5-Amino-2-oxopentanoic acid; Hydroxyproline; 4-Methylthio-2-oxobutanoic acid; Bacitracin; Cadaverine; D-Lombricine; 5-Oxo-D-proline; D-Phenylalanine; N-Phospho-D-lombricine; 6-Amino-2-oxohexanoate; 2-Amino-4-oxopentanoic acid; cis-4-Hydroxy-D-proline; 1-Pyrroline-2-carboxylate; 5-Guanidino-2-oxopentanoate; 5-D-Glutamyl-D-glutamyl-peptide; (2R,4S)-2,4-Diaminopentanoate; O-D-Alanyl-poly(ribitol phosphate); 1-Pyrroline-4-hydroxy-2-carboxylate; D-Alanyl-alanyl-poly(glycerolphosphate); (2R,5S)-2,5-Diaminohexanoate; N-Acetyl-D-phenylalanine; 2-Amino-5-oxohexanoate; Linatine; 2-Oxo-4-hydroxy-5-aminovalerate; Pyrrole-2-carboxylate; D-Histidine; Staphylopine; (2S)-2-Amino-4-{[(1R)-1-carboxy-2-(1H-imidazol-4-yl)ethyl]amino}butanoate; N-Acetyl-D-glutamate

This pathway is D-Amino acid metabolism - Penicillium digitatum.
KEGG pathway pdp00470
Class: Metabolism > Metabolism of other amino acids

Related pathways
  Glycolysis / Gluconeogenesis; Citrate cycle (TCA cycle); Alanine, aspartate and glutamate metabolism; Glycine, serine and threonine metabolism; Cysteine and methionine metabolism; Lysine biosynthesis; Lysine degradation; Arginine and proline metabolism; Histidine metabolism; Phenylalanine metabolism; Pyruvate metabolism
